A KEGG organism pathway
Organism: Malus sylvestris (European crab apple) (Eukaryotes > Plants > Eudicots > Rose family)
Derived from the reference map by orthology, which does not show that the pathway is active here.

Reaction sequence 1 (genes listed for only part of it):
(1) Palmitoyl-CoA => trans-Hexadec-2-enoyl-CoA. Palmitoyl-CoA + FAD <=> trans-Hexadec-2-enoyl-CoA + FADH2 (R01279, EC 1.3.3.6). Catalysed by acyl-CoA oxidase: LOC126597486 (126597486), LOC126604241 (126604241), LOC126610360 (126610360), LOC126619404 (126619404), LOC126620013 (126620013), LOC126623032 (126623032).
(2) trans-Hexadec-2-enoyl-CoA <=> (S)-3-Hydroxyhexadecanoyl-CoA. (S)-3-Hydroxyhexadecanoyl-CoA <=> trans-Hexadec-2-enoyl-CoA + H2O (R04738, EC 4.2.1.17). Catalysed by enoyl-CoA hydratase: ECHIA (126608142); enoyl-CoA hydratase/3-hydroxyacyl-CoA dehydrogenase: 126594144, MFP2 (126596801).
(3) (S)-3-Hydroxyhexadecanoyl-CoA <=> 3-Oxopalmitoyl-CoA. (S)-3-Hydroxyhexadecanoyl-CoA + NAD+ <=> 3-Oxopalmitoyl-CoA + NADH + H+ (R04737, EC 1.1.1.211, 1.1.1.35). Catalysed by enoyl-CoA hydratase/3-hydroxyacyl-CoA dehydrogenase: 126594144, MFP2.
(4) 3-Oxopalmitoyl-CoA <=> Tetradecanoyl-CoA + Acetyl-CoA. Reaction R03991. No gene is listed for this step.
(5) Tetradecanoyl-CoA => trans-Tetradec-2-enoyl-CoA. Tetradecanoyl-CoA + FAD <=> trans-Tetradec-2-enoyl-CoA + FADH2 (R03990, EC 1.3.3.6). Catalysed by acyl-CoA oxidase: LOC126597486, LOC126604241, LOC126610360, LOC126619404, LOC126620013, LOC126623032.
(6) trans-Tetradec-2-enoyl-CoA <=> (S)-3-Hydroxytetradecanoyl-CoA. (S)-3-Hydroxytetradecanoyl-CoA <=> trans-Tetradec-2-enoyl-CoA + H2O (R04740, EC 4.2.1.17). Catalysed by enoyl-CoA hydratase: ECHIA; enoyl-CoA hydratase/3-hydroxyacyl-CoA dehydrogenase: 126594144, MFP2.
(7) (S)-3-Hydroxytetradecanoyl-CoA <=> 3-Oxotetradecanoyl-CoA. (S)-3-Hydroxytetradecanoyl-CoA + NAD+ <=> 3-Oxotetradecanoyl-CoA + NADH (R04739, EC 1.1.1.211, 1.1.1.35). Catalysed by enoyl-CoA hydratase/3-hydroxyacyl-CoA dehydrogenase: 126594144, MFP2.
(8) 3-Oxotetradecanoyl-CoA <=> Lauroyl-CoA + Acetyl-CoA. Reaction R03858. No gene is listed for this step.
(9) Lauroyl-CoA => 2-trans-Dodecenoyl-CoA. Lauroyl-CoA + FAD <=> 2-trans-Dodecenoyl-CoA + FADH2 (R03857, EC 1.3.3.6). Catalysed by acyl-CoA oxidase: LOC126597486, LOC126604241, LOC126610360, LOC126619404, LOC126620013, LOC126623032.
(10) 2-trans-Dodecenoyl-CoA <=> (S)-3-Hydroxydodecanoyl-CoA. (S)-3-Hydroxydodecanoyl-CoA <=> 2-trans-Dodecenoyl-CoA + H2O (R04170, EC 4.2.1.17). Catalysed by enoyl-CoA hydratase: ECHIA; enoyl-CoA hydratase/3-hydroxyacyl-CoA dehydrogenase: 126594144, MFP2.
(11) (S)-3-Hydroxydodecanoyl-CoA <=> 3-Oxododecanoyl-CoA. (S)-3-Hydroxydodecanoyl-CoA + NAD+ <=> 3-Oxododecanoyl-CoA + NADH + H+ (R04741, EC 1.1.1.211, 1.1.1.35). Catalysed by enoyl-CoA hydratase/3-hydroxyacyl-CoA dehydrogenase: 126594144, MFP2.
(12) 3-Oxododecanoyl-CoA <=> Decanoyl-CoA + Acetyl-CoA. Reaction R04742. No gene is listed for this step.
(13) Decanoyl-CoA => trans-Dec-2-enoyl-CoA. Decanoyl-CoA + FAD <=> trans-Dec-2-enoyl-CoA + FADH2 (R04754, EC 1.3.3.6). Catalysed by acyl-CoA oxidase: LOC126597486, LOC126604241, LOC126610360, LOC126619404, LOC126620013, LOC126623032.
(14) trans-Dec-2-enoyl-CoA <=> (S)-Hydroxydecanoyl-CoA. (S)-Hydroxydecanoyl-CoA <=> trans-Dec-2-enoyl-CoA + H2O (R04744, EC 4.2.1.17). Catalysed by enoyl-CoA hydratase: ECHIA; enoyl-CoA hydratase/3-hydroxyacyl-CoA dehydrogenase: 126594144, MFP2.
(15) (S)-Hydroxydecanoyl-CoA <=> 3-Oxodecanoyl-CoA. (S)-Hydroxydecanoyl-CoA + NAD+ <=> 3-Oxodecanoyl-CoA + NADH + H+ (R04743, EC 1.1.1.211, 1.1.1.35). Catalysed by enoyl-CoA hydratase/3-hydroxyacyl-CoA dehydrogenase: 126594144, MFP2.
(16) 3-Oxodecanoyl-CoA <=> Octanoyl-CoA + Acetyl-CoA. Reaction R03778. No gene is listed for this step.
(17) Octanoyl-CoA => trans-Oct-2-enoyl-CoA. Octanoyl-CoA + FAD <=> trans-Oct-2-enoyl-CoA + FADH2 (R03777, EC 1.3.3.6). Catalysed by acyl-CoA oxidase: LOC126597486, LOC126604241, LOC126610360, LOC126619404, LOC126620013, LOC126623032.
(18) trans-Oct-2-enoyl-CoA <=> (S)-3-Hydroxyoctanoyl-CoA. (S)-3-Hydroxyoctanoyl-CoA <=> trans-Oct-2-enoyl-CoA + H2O (R04746, EC 4.2.1.17). Catalysed by enoyl-CoA hydratase: ECHIA; enoyl-CoA hydratase/3-hydroxyacyl-CoA dehydrogenase: 126594144, MFP2.
(19) (S)-3-Hydroxyoctanoyl-CoA <=> 3-Oxooctanoyl-CoA. (S)-3-Hydroxyoctanoyl-CoA + NAD+ <=> 3-Oxooctanoyl-CoA + NADH + H+ (R04745, EC 1.1.1.211, 1.1.1.35). Catalysed by enoyl-CoA hydratase/3-hydroxyacyl-CoA dehydrogenase: 126594144, MFP2.
(20) 3-Oxooctanoyl-CoA <=> Hexanoyl-CoA + Acetyl-CoA. Reaction R04747. No gene is listed for this step.
(21) Hexanoyl-CoA => trans-Hex-2-enoyl-CoA. Hexanoyl-CoA + FAD <=> trans-Hex-2-enoyl-CoA + FADH2 (R04751, EC 1.3.3.6). Catalysed by acyl-CoA oxidase: LOC126597486, LOC126604241, LOC126610360, LOC126619404, LOC126620013, LOC126623032.
(22) trans-Hex-2-enoyl-CoA <=> (S)-Hydroxyhexanoyl-CoA. (S)-Hydroxyhexanoyl-CoA <=> trans-Hex-2-enoyl-CoA + H2O (R04749, EC 4.2.1.17). Catalysed by enoyl-CoA hydratase: ECHIA; enoyl-CoA hydratase/3-hydroxyacyl-CoA dehydrogenase: 126594144, MFP2.
(23) (S)-Hydroxyhexanoyl-CoA <=> 3-Oxohexanoyl-CoA. (S)-Hydroxyhexanoyl-CoA + NAD+ <=> 3-Oxohexanoyl-CoA + NADH + H+ (R04748, EC 1.1.1.211, 1.1.1.35). Catalysed by enoyl-CoA hydratase/3-hydroxyacyl-CoA dehydrogenase: 126594144, MFP2.
(24) 3-Oxohexanoyl-CoA <=> Butanoyl-CoA + Acetyl-CoA. Acetyl-CoA + Butanoyl-CoA <=> CoA + 3-Oxohexanoyl-CoA (R01177, EC 2.3.1.9). Catalysed by acetyl-CoA C-acetyltransferase: 126586120, 126610892, 126634327.
(25) Butanoyl-CoA => Crotonoyl-CoA. Butanoyl-CoA + FAD <=> FADH2 + Crotonoyl-CoA (R01175, EC 1.3.3.6). Catalysed by acyl-CoA oxidase: LOC126597486, LOC126604241, LOC126610360, LOC126619404, LOC126620013, LOC126623032.
(26) Crotonoyl-CoA <=> (S)-3-Hydroxybutanoyl-CoA. (S)-3-Hydroxybutanoyl-CoA <=> Crotonoyl-CoA + H2O (R03026, EC 4.2.1.17). Catalysed by enoyl-CoA hydratase: ECHIA; enoyl-CoA hydratase/3-hydroxyacyl-CoA dehydrogenase: 126594144, MFP2.
(27) (S)-3-Hydroxybutanoyl-CoA <=> Acetoacetyl-CoA. (S)-3-Hydroxybutanoyl-CoA + NAD+ <=> Acetoacetyl-CoA + NADH + H+ (R01975, EC 1.1.1.35). Catalysed by enoyl-CoA hydratase/3-hydroxyacyl-CoA dehydrogenase: 126594144, MFP2.
(28) Acetoacetyl-CoA <=> Acetyl-CoA. 2 Acetyl-CoA <=> CoA + Acetoacetyl-CoA (R00238, EC 2.3.1.9). Catalysed by acetyl-CoA C-acetyltransferase: 126586120, 126610892, 126634327.

Further reactions:
- Hexadecanoic acid <=> Palmitoyl-CoA. ATP + Hexadecanoic acid + CoA <=> AMP + Palmitoyl-CoA + Diphosphate (R01280, EC 6.2.1.3). Catalysed by long-chain-fatty-acid---CoA ligase: LOC126581940 (126581940), LOC126587760 (126587760), LOC126597138 (126597138), LOC126599520 (126599520), LOC126601420 (126601420), LOC126603431 (126603431), LOC126606632 (126606632), LOC126610803 (126610803), LOC126618720 (126618720), LOC126618722 (126618722), LOC126623467 (126623467), LOC126626299 (126626299), LOC126633360 (126633360), LACS8 (126634323).
- Primary alcohol <=> Aldehyde. Primary alcohol + NAD+ <=> Aldehyde + NADH + H+ (R00623, EC 1.1.1.1). Catalysed by alcohol dehydrogenase: LOC126625850 (126625850), LOC126627178 (126627178); S-(hydroxymethyl)glutathione dehydrogenase / alcohol dehydrogenase: 126585094, 126605984, 126621828, 126626175; alcohol dehydrogenase class-P: LOC126625850 (126625850), LOC126627178 (126627178), LOC126585244 (126585244), LOC126585245 (126585245), LOC126585246 (126585246), ADH1 (126586136), LOC126621715 (126621715), LOC126623831 (126623831), LOC126623832 (126623832), LOC126624188 (126624188), LOC126624189 (126624189).
- Aldehyde <=> Fatty acid. Aldehyde + NAD+ + H2O <=> Fatty acid + NADH + H+ (R00631, EC 1.2.1.3). Catalysed by aldehyde dehydrogenase (NAD+): 126585977, 126595990, 126600749, 126602230, 126602231, 126603976, 126604064, 126626217, 126632808; aldehyde dehydrogenase family 7 member A1: 126604407, 126607185.
- Fatty acid => omega-Hydroxy fatty acid. Fatty acid + Oxygen + [Reduced NADPH---hemoprotein reductase] <=> omega-Hydroxy fatty acid + [Oxidized NADPH---hemoprotein reductase] + H2O (R01348, EC 1.14.14.80). Catalysed by long-chain fatty acid omega-monooxygenase: CYP704B1 (126595070).

Name of this pathway: Fatty acid degradation - Malus sylvestris (European crab apple)
KEGG pathway msyl00071
Class: Metabolism > Lipid metabolism

Modules complete in this genome:
- beta-Oxidation, acyl-CoA synthesis (M00086)
- beta-Oxidation (M00087)
